MapMan bin: RNA biosynthesis > organelle machinery > transcriptional regulation > basal transcription factor (Sigma)
Species: Chenopodium quinoa
Database: MapMan bin assignment (MapMan store resource 546)
Identifier: 15.6.2.1
Parent bin: RNA biosynthesis > organelle machinery > transcriptional regulation

Genes assigned to this bin (10):
aur62006149-ra aur62009211-ra aur62014506-ra aur62019340-ra aur62024839-ra aur62032380-ra aur62038029-ra aur62040209-ra aur62040456-ra aur62041992-ra
